Tetrahydrofolate biosynthesis in Burkholderia gladioli BSR3

Class: Cofactor biosynthesis. Proteins placed by automatic annotation (unreviewed entries).

Sub-pathway: 7,8-dihydrofolate from 2-amino-4-hydroxy-6-hydroxymethyl-7,8-dihydropteridine diphosphate and 4-aminobenzoate
Step 1 of 2: dihydropteroate synthase (EC 2.5.1.15). Genes: bgla_1g13440 (F2L887)
  (7,8-dihydropterin-6-yl)methyl diphosphate + 4-aminobenzoate = 7,8-dihydropteroate + diphosphate [RHEA:19949]
Step 2 of 2: tetrahydrofolate synthase (EC 6.3.2.17); dihydrofolate synthase (EC 6.3.2.12). Genes: bgla_2g18090 (F2LMG3)
  (6S)-5,6,7,8-tetrahydrofolyl-(gamma-L-Glu)(n) + L-glutamate + ATP = (6S)-5,6,7,8-tetrahydrofolyl-(gamma-L-Glu)(n+1) + ADP + phosphate + H(+) [RHEA:10580]
  7,8-dihydropteroate + L-glutamate + ATP = 7,8-dihydrofolate + ADP + phosphate + H(+) [RHEA:23584]
  10-formyltetrahydrofolyl-(gamma-L-Glu)(n) + L-glutamate + ATP = 10-formyltetrahydrofolyl-(gamma-L-Glu)(n+1) + ADP + phosphate + H(+) [RHEA:51904]
  (6R)-5,10-methylenetetrahydrofolyl-(gamma-L-Glu)(n) + L-glutamate + ATP = (6R)-5,10-methylenetetrahydrofolyl-(gamma-L-Glu)(n+1) + ADP + phosphate + H(+) [RHEA:51912]

Sub-pathway: 5,6,7,8-tetrahydrofolate from 7,8-dihydrofolate
Step 1 of 1: dihydrofolate reductase (EC 1.5.1.3). Genes: bgla_1g10000 (F2L7Y7), bgla_1g19960 (F2LEH6)
  (6S)-5,6,7,8-tetrahydrofolate + NADP(+) = 7,8-dihydrofolate + NADPH + H(+) [RHEA:15009]

Not placed at a step:
Other members. Genes: bgla_1g06810 (F2L998)
